# Propanoate metabolism - Cohnella herbarum
KEGG pathway cheb00640
Organism: Cohnella herbarum (Prokaryotes > Bacteria > Bacilli > Cohnella)
Projected from a reference pathway through KEGG orthologs, so not all of it need apply to this organism.
Class: Metabolism > Carbohydrate metabolism

Reactions
3-Oxopropanoate => Acetyl-CoA. 3-Oxopropanoate + CoA + NAD+ <=> Acetyl-CoA + CO2 + NADH + H+ (R00705, EC 1.2.1.18, 1.2.1.27). Catalysed by malonate-semialdehyde dehydrogenase (acetylating) / methylmalonate-semialdehyde dehydrogenase: HH215_31565.
3-Oxopropanoate => Acetyl-CoA. 3-Oxopropanoate + CoA + NADP+ <=> Acetyl-CoA + CO2 + NADPH + H+ (R00706, EC 1.2.1.18). Catalysed by malonate-semialdehyde dehydrogenase (acetylating) / methylmalonate-semialdehyde dehydrogenase: HH215_31565.
Oxaloacetate + Propanoyl-CoA <=> 2-Methylcitrate. 2-Methylcitrate + CoA <=> Propanoyl-CoA + Oxaloacetate + H2O (R00931, EC 2.3.3.5). Catalysed by 2-methylcitrate synthase: citZ (HH215_12720).
(Z)-But-2-ene-1,2,3-tricarboxylate <=> (2S,3R)-3-Hydroxybutane-1,2,3-tricarboxylate. (2S,3R)-3-Hydroxybutane-1,2,3-tricarboxylate <=> (Z)-But-2-ene-1,2,3-tricarboxylate + H2O (R04425, EC 4.2.1.99). Catalysed by aconitate hydratase A / 2-methylisocitrate dehydratase: acnA (HH215_17455).
Propanoyl-CoA <=> Propionyladenylate. Propionyladenylate + CoA <=> AMP + Propanoyl-CoA (R00926, EC 6.2.1.1). Catalysed by acetyl-CoA synthetase: acsA (HH215_10160).
Propionyladenylate <=> Propanoate. ATP + Propanoate <=> Diphosphate + Propionyladenylate (R01354, EC 6.2.1.1). Catalysed by acetyl-CoA synthetase: acsA.
Propanoyl-CoA => 2-Oxobutanoate. 2 Oxidized ferredoxin + 2-Oxobutanoate + CoA <=> 2 Reduced ferredoxin + Propanoyl-CoA + CO2 + 2 H+ (R01199, EC 1.2.7.1). Catalysed by pyruvate ferredoxin oxidoreductase alpha subunit: HH215_04865; pyruvate ferredoxin oxidoreductase gamma subunit: HH215_04860.
Propanoyl phosphate <=> Propanoyl-CoA. Propanoyl-CoA + Orthophosphate <=> Propanoyl phosphate + CoA (R00921, EC 2.3.1.8). Catalysed by putative phosphotransacetylase: HH215_09010.
2-Oxobutanoate <=> Propanoyl-CoA. 2-Oxobutanoate + CoA <=> Propanoyl-CoA + Formate (R06987, EC 2.3.1.54). Catalysed by formate C-acetyltransferase: pflB (HH215_34130).
Thiamin diphosphate + 2-Oxobutanoate => 2-(alpha-Hydroxypropyl)thiamine diphosphate. 2-Oxobutanoate + Thiamin diphosphate <=> 2-(alpha-Hydroxypropyl)thiamine diphosphate + CO2 (R10996, EC 1.2.4.4). Catalysed by 2-oxoisovalerate dehydrogenase E1 component subunit alpha: HH215_03425; 2-oxoisovalerate dehydrogenase E1 component subunit beta: HH215_03430.
2-(alpha-Hydroxypropyl)thiamine diphosphate + Enzyme N6-(lipoyl)lysine <=> Enzyme N6-(S-propyldihydrolipoyl)lysine + Thiamin diphosphate (R10997, EC 1.2.4.4). Catalysed by 2-oxoisovalerate dehydrogenase E1 component subunit alpha: HH215_03425; 2-oxoisovalerate dehydrogenase E1 component subunit beta: HH215_03430.
Enzyme N6-(S-propyldihydrolipoyl)lysine => Enzyme N6-(dihydrolipoyl)lysine + Propanoyl-CoA. Propanoyl-CoA + Enzyme N6-(dihydrolipoyl)lysine <=> CoA + Enzyme N6-(S-propyldihydrolipoyl)lysine (R10998, EC 2.3.1.168). Catalysed by 2-oxoisovalerate dehydrogenase E2 component (dihydrolipoyl transacylase): HH215_03435.
Enzyme N6-(dihydrolipoyl)lysine => Enzyme N6-(lipoyl)lysine. Enzyme N6-(dihydrolipoyl)lysine + NAD+ <=> Enzyme N6-(lipoyl)lysine + NADH + H+ (R07618, EC 1.8.1.4). Catalysed by dihydrolipoyl dehydrogenase: lpdA (HH215_03420), lpdA (HH215_04790).
Propanoate <=> Propanoyl phosphate. ATP + Propanoate <=> ADP + Propanoyl phosphate (R01353, EC 2.7.2.1). Catalysed by acetate kinase: HH215_04200.
Acetyl-CoA => Malonyl-CoA. ATP + Acetyl-CoA + HCO3- <=> ADP + Orthophosphate + Malonyl-CoA (R00742, EC 6.4.1.2). Catalysed by acetyl-CoA carboxylase, biotin carboxylase subunit: accC (HH215_03250); acetyl-CoA carboxylase carboxyl transferase subunit alpha: HH215_12750; acetyl-CoA carboxylase carboxyl transferase subunit beta: HH215_12755; acetyl-CoA carboxylase biotin carboxyl carrier protein: accB (HH215_03245).
(S)-Methylmalonate semialdehyde => Propanoyl-CoA. (S)-Methylmalonate semialdehyde + CoA + NAD+ <=> Propanoyl-CoA + CO2 + NADH + H+ (R00935, EC 1.2.1.27). Catalysed by malonate-semialdehyde dehydrogenase (acetylating) / methylmalonate-semialdehyde dehydrogenase: HH215_31565.
Succinate <=> Succinyl-CoA. ATP + Succinate + CoA <=> ADP + Orthophosphate + Succinyl-CoA (R00405, EC 6.2.1.5). Catalysed by succinyl-CoA synthetase alpha subunit: sucD (HH215_09505); succinyl-CoA synthetase beta subunit: sucC (HH215_09510).
Glycerone phosphate => Methylglyoxal. Glycerone phosphate <=> Methylglyoxal + Orthophosphate (R01016, EC 4.2.3.3). Catalysed by methylglyoxal synthase: HH215_04110.
(S)-Lactaldehyde <=> Methylglyoxal. (S)-Lactaldehyde + NADP+ <=> Methylglyoxal + NADPH + H+ (R02260, EC 1.1.1.283). Catalysed by methylglyoxal/glyoxal reductase: HH215_20575.
